# Peroxisome - Allochromatium tepidum
KEGG pathway atep04146
Organism: Allochromatium tepidum (Prokaryotes > Bacteria > other Gammaproteobacteria > Allochromatium)
Genes are placed on KEGG's reference pathway by orthology. The organism may not use every step.
Class: Cellular Processes > Transport and catabolism

## Genes
Atep_19360: AMP-dependent synthetase [K01897; EC 6.2.1.3]
Atep_07320: alanine--glyoxylate aminotransferase [K00830; EC 2.6.1.44, 2.6.1.45, 2.6.1.51]
icd (Atep_16290): isocitrate dehydrogenase [NADP] [K00031; EC 1.1.1.42]
Atep_09050: superoxide dismutase [K04564; EC 1.15.1.1]
